Organism: Malus domestica
Source: MapMan bin assignment (PLAZA 5.0)

Genes assigned to this bin (4):
MD01G1149000, MD15G1114700, MD15G1114800, MD15G1190200

MapMan bin: Vesicle trafficking > post-Golgi trafficking > target membrane fusion > membrane fusion complexes > Qa-type SNARE components > SYP3-group component
Identifier: 22.3.5.1.1.3
Parent bin: Vesicle trafficking > post-Golgi trafficking > target membrane fusion > membrane fusion complexes > Qa-type SNARE components
